Regulon: Araha.1252s0009 targets
Species: Arabidopsis halleri
Database: PlantRegMap
Method: promoter scan with the factor's binding motif, no further support

Genes with the motif in their promoter (1428):
Araha.40396s0003 Araha.4507s0009 Araha.13937s0003 Araha.9281s0001 Araha.14017s0001 Araha.2499s0002 Araha.4353s0018 Araha.3824s0001 Araha.9061s0010 Araha.28926s0002 Araha.16433s0002 Araha.8148s0008 Araha.26185s0002 Araha.1905s0001 Araha.6678s0002 Araha.24955s0007 Araha.3578s0003 Araha.13920s0015 Araha.2117s0003 Araha.31323s0001 Araha.7551s0010 Araha.4425s0017 Araha.7188s0006 Araha.5534s0009 Araha.32638s0002
Araha.6618s0002 Araha.2660s0010 Araha.65387s0006 Araha.6678s0001 Araha.2908s0010 Araha.41179s0002 Araha.38453s0001 Araha.25299s0001 Araha.0897s0005 Araha.69700s0001 Araha.9569s0001 Araha.27928s0004 Araha.23747s0003 Araha.26186s0004 Araha.10914s0010 Araha.5506s0003 Araha.4300s0011 Araha.11265s0002 Araha.13048s0009 Araha.11756s0315 Araha.31037s0001 Araha.43842s0001 Araha.30823s0002 Araha.28176s0001 Araha.5150s0011
Araha.12168s0002 Araha.40071s0002 Araha.3365s0002 Araha.49268s0001 Araha.3974s0013 Araha.2210s0005 Araha.3833s0001 Araha.10535s0001 Araha.15123s0004 Araha.1164s0005 Araha.0306s0007 Araha.1729s0006 Araha.19380s0001 Araha.12076s0001 Araha.5323s0008 Araha.12381s0005 Araha.25081s0003 Araha.46620s0001 Araha.1364s0001 Araha.6120s0001 Araha.19277s0005 Araha.20819s0001 Araha.2549s0001 Araha.20800s0005 Araha.0754s0002
Araha.6032s0006 Araha.4504s0005 Araha.13677s0001 Araha.1089s0012 Araha.3806s0001 Araha.38915s0002 Araha.5714s0004 Araha.17634s0003 Araha.10072s0007 Araha.4531s0014 Araha.19350s0016 Araha.1718s0003 Araha.25874s0005 Araha.39095s0001 Araha.9128s0003 Araha.19583s0002 Araha.4729s0002 Araha.7904s0007 Araha.9765s0001 Araha.4538s0016 Araha.15123s0001 Araha.5731s0003 Araha.7747s0008 Araha.9513s0002 Araha.12776s0003
Araha.12581s0005 Araha.5092s0013 Araha.4229s0009 Araha.48809s0001 Araha.13863s0004 Araha.25401s0001 Araha.3644s0002 Araha.1654s0003 Araha.1742s0006 Araha.10499s0009 Araha.6761s0010 Araha.45777s0001 Araha.11756s0263 Araha.2818s0002 Araha.0034s0003 Araha.3152s0002 Araha.5506s0007 Araha.38915s0003 Araha.3550s0001 Araha.10082s0001 Araha.24127s0006 Araha.28926s0003 Araha.2296s0022 Araha.1448s0007 Araha.53746s0001
Araha.25089s0004 Araha.16488s0011 Araha.42074s0002 Araha.56555s0001 Araha.1167s0001 Araha.1306s0001 Araha.11551s0004 Araha.38138s0002 Araha.29531s0006 Araha.54323s0001 Araha.7223s0008 Araha.11828s0010 Araha.4416s0005 Araha.16313s0005 Araha.10499s0005 Araha.8678s0011 Araha.11737s0016 Araha.8967s0008 Araha.4822s0002 Araha.14088s0003 Araha.19845s0015 Araha.1819s0001 Araha.5318s0003 Araha.4446s0001 Araha.4827s0001
Araha.17470s0012 Araha.6824s0001 Araha.68467s0004 Araha.2637s0018 Araha.17019s0001 Araha.8462s0001 Araha.28272s0003 Araha.21185s0005 Araha.21478s0009 Araha.7024s0005 Araha.11664s0010 Araha.28220s0001 Araha.6604s0001 Araha.3495s0006 Araha.11127s0005 Araha.28457s0002 Araha.19285s0002 Araha.1138s0014 Araha.35929s0001 Araha.26664s0004 Araha.17962s0006 Araha.18757s0001 Araha.4954s0007 Araha.39620s0003 Araha.7206s0015
Araha.2119s0014 Araha.36850s0001 Araha.15426s0001 Araha.2687s0008 Araha.31379s0002 Araha.0509s0001 Araha.58253s0001 Araha.2119s0010 Araha.37240s0004 Araha.10825s0001 Araha.49666s0003 Araha.0632s0020 Araha.18060s0001 Araha.5597s0006 Araha.2360s0001 Araha.16035s0004 Araha.8266s0002 Araha.9128s0004 Araha.11126s0017 Araha.37601s0007 Araha.11242s0002 Araha.19321s0003 Araha.6551s0005 Araha.9182s0010 Araha.18459s0011
Araha.21693s0005 Araha.4543s0001 Araha.3282s0005 Araha.13360s0010 Araha.5160s0001 Araha.4189s0009 Araha.1101s0002 Araha.23593s0004 Araha.1853s0005 Araha.43694s0001 Araha.17461s0005 Araha.7904s0002 Araha.27509s0001 Araha.19157s0011 Araha.9059s0005 Araha.21679s0006 Araha.2716s0009 Araha.18004s0007 Araha.9764s0008 Araha.23785s0003 Araha.0330s0010 Araha.34831s0001 Araha.7928s0004 Araha.5821s0007 Araha.7878s0001
Araha.33550s0005 Araha.9214s0001 Araha.19845s0004 Araha.16094s0001 Araha.13863s0003 Araha.17306s0004 Araha.10305s0001 Araha.5514s0003 Araha.14387s0001 Araha.5636s0004 Araha.40074s0003 Araha.36753s0001 Araha.1138s0002 Araha.0550s0009 Araha.11396s0001 Araha.3353s0008 Araha.15521s0014 Araha.39826s0001 Araha.38915s0004 Araha.5929s0003 Araha.7254s0007 Araha.8335s0014 Araha.59386s0002 Araha.6120s0002 Araha.6292s0004
Araha.6538s0002 Araha.5397s0002 Araha.27748s0002 Araha.13692s0024 Araha.8686s0002 Araha.5857s0002 Araha.27996s0007 Araha.10835s0006 Araha.27964s0001 Araha.26927s0003 Araha.29384s0001 Araha.12632s0016 Araha.12964s0002 Araha.17461s0007 Araha.0650s0010 Araha.9809s0001 Araha.5185s0002 Araha.17470s0011 Araha.14384s0001 Araha.14454s0006 Araha.7188s0007 Araha.16901s0007 Araha.1657s0001 Araha.21615s0004 Araha.31801s0002
Araha.40130s0001 Araha.3772s0004 Araha.2280s0009 Araha.14540s0003 Araha.5359s0001 Araha.43826s0003 Araha.18004s0006 Araha.10835s0001 Araha.28977s0001 Araha.0765s0002 Araha.0656s0013 Araha.23810s0004 Araha.25327s0009 Araha.42538s0001 Araha.18459s0004 Araha.7955s0011 Araha.11825s0006 Araha.24127s0019 Araha.18948s0002 Araha.8625s0003 Araha.19277s0001 Araha.7423s0006 Araha.25700s0001 Araha.13516s0001 Araha.36148s0001
Araha.26207s0003 Araha.68937s0001 Araha.13267s0006 Araha.2211s0001 Araha.12168s0010 Araha.32752s0001 Araha.13393s0004 Araha.18996s0002 Araha.0887s0002 Araha.18229s0003 Araha.0351s0006 Araha.3362s0041 Araha.6780s0003 Araha.3134s0021 Araha.71465s0002 Araha.12521s0001 Araha.47589s0001 Araha.16136s0002 Araha.32105s0001 Araha.6004s0001 Araha.9507s0010 Araha.17461s0012 Araha.5534s0002 Araha.2369s0001 Araha.13406s0006
Araha.3093s0001 Araha.3842s0002 Araha.13692s0015 Araha.49268s0002 Araha.8335s0015 Araha.1407s0037 Araha.4647s0011 Araha.0129s0001 Araha.40634s0001 Araha.6174s0022 Araha.11756s0295 Araha.34602s0001 Araha.2597s0016 Araha.39277s0002 Araha.24650s0004 Araha.5264s0002 Araha.5052s0016 Araha.19829s0004 Araha.2541s0013 Araha.3403s0036 Araha.38956s0001 Araha.5396s0004 Araha.8952s0003 Araha.24127s0005 Araha.20846s0004
Araha.4189s0010 Araha.4197s0022 Araha.18863s0003 Araha.5052s0017 Araha.7369s0011 Araha.9057s0004 Araha.8907s0001 Araha.39975s0002 Araha.12619s0011 Araha.15870s0003 Araha.0767s0004 Araha.3182s0008 Araha.25299s0008 Araha.8306s0020 Araha.49879s0013 Araha.23567s0007 Araha.3093s0012 Araha.3403s0035 Araha.2596s0002 Araha.14840s0003 Araha.6538s0008 Araha.4779s0001 Araha.13466s0001 Araha.8341s0001 Araha.33322s0005
Araha.1786s0001 Araha.7206s0005 Araha.7683s0008 Araha.60019s0001 Araha.7837s0008 Araha.5777s0001 Araha.3809s0008 Araha.6302s0001 Araha.12485s0002 Araha.24682s0001 Araha.4507s0017 Araha.11756s0063 Araha.29552s0001 Araha.43210s0001 Araha.35580s0004 Araha.3702s0005 Araha.16488s0008 Araha.36389s0002 Araha.5052s0002 Araha.19349s0001 Araha.17727s0001 Araha.21360s0003 Araha.3134s0010 Araha.15452s0006 Araha.4538s0003
Araha.15447s0005 Araha.6793s0001 Araha.15719s0014 Araha.5287s0001 Araha.0746s0005 Araha.8800s0003 Araha.11372s0006 Araha.11097s0002 Araha.7904s0006 Araha.5498s0017 Araha.12397s0003 Araha.12619s0006 Araha.3916s0007 Araha.23752s0004 Araha.29128s0004 Araha.29752s0004 Araha.17461s0006 Araha.6353s0003 Araha.12966s0001 Araha.14319s0013 Araha.33049s0002 Araha.3091s0013 Araha.13423s0001 Araha.8819s0005 Araha.3034s0015
Araha.11756s0292 Araha.20800s0006 Araha.6236s0016 Araha.11976s0001 Araha.59752s0001 Araha.3034s0044 Araha.5106s0005 Araha.27869s0001 Araha.30768s0002 Araha.13855s0001 Araha.1329s0014 Araha.23416s0002 Araha.37084s0001 Araha.44956s0002 Araha.6249s0003 Araha.6729s0006 Araha.10283s0005 Araha.49879s0014 Araha.1433s0010 Araha.15627s0008 Araha.3224s0005 Araha.58195s0001 Araha.22383s0001 Araha.2977s0010 Araha.0018s0027
Araha.2549s0006 Araha.5144s0009 Araha.38247s0001 Araha.37537s0003 Araha.0393s0001 Araha.43003s0002 Araha.11451s0002 Araha.23785s0002 Araha.1254s0002 Araha.12985s0012 Araha.12798s0017 Araha.7517s0011 Araha.20765s0002 Araha.11408s0001 Araha.5635s0010 Araha.10586s0003 Araha.12428s0014 Araha.4196s0001 Araha.48230s0001 Araha.26667s0005 Araha.1164s0011 Araha.13651s0007 Araha.10128s0003 Araha.37537s0002 Araha.0971s0015
Araha.11492s0015 Araha.1612s0033 Araha.10186s0004 Araha.62690s0001 Araha.8887s0001 Araha.25486s0003 Araha.10262s0002 Araha.7942s0004 Araha.1657s0005 Araha.5811s0001 Araha.7743s0001 Araha.8819s0020 Araha.0529s0005 Araha.2120s0001 Araha.3224s0012 Araha.3878s0001 Araha.3224s0011 Araha.19575s0001 Araha.4704s0002 Araha.13773s0003 Araha.11868s0001 Araha.4820s0010 Araha.5020s0004 Araha.15988s0001 Araha.29284s0008
Araha.11355s0003 Araha.23701s0007 Araha.27928s0001 Araha.4056s0025 Araha.16136s0003 Araha.17356s0002 Araha.1845s0002 Araha.6365s0013 Araha.43354s0001 Araha.23598s0002 Araha.3398s0006 Araha.2296s0011 Araha.15811s0007 Araha.71824s0001 Araha.5821s0004 Araha.5366s0009 Araha.10079s0010 Araha.6751s0003 Araha.5946s0004 Araha.27014s0009 Araha.6046s0002 Araha.13532s0008 Araha.32690s0005 Araha.4673s0001 Araha.13266s0007
Araha.1421s0013 Araha.10294s0030 Araha.29452s0001 Araha.8400s0006 Araha.8175s0015 Araha.10984s0003 Araha.4820s0007 Araha.27928s0003 Araha.2490s0006 Araha.46231s0001 Araha.6928s0004 Araha.11601s0003 Araha.19845s0011 Araha.27768s0008 Araha.5054s0001 Araha.45056s0001 Araha.9087s0013 Araha.2821s0001 Araha.0306s0008 Araha.16688s0005 Araha.19245s0003 Araha.34695s0002 Araha.3034s0030 Araha.4353s0014 Araha.0937s0002
Araha.10082s0002 Araha.65210s0001 Araha.30425s0001 Araha.7805s0007 Araha.21305s0008 Araha.47992s0001 Araha.13232s0003 Araha.4747s0007 Araha.5497s0006 Araha.3842s0005 Araha.16807s0003 Araha.6040s0002 Araha.12913s0002 Araha.12526s0001 Araha.2597s0006 Araha.15845s0002 Araha.1947s0009 Araha.1623s0001 Araha.38268s0001 Araha.44968s0001 Araha.32691s0003 Araha.21593s0002 Araha.30177s0014 Araha.48721s0001 Araha.10851s0001
Araha.14034s0010 Araha.0351s0009 Araha.29378s0001 Araha.19953s0005 Araha.16821s0001 Araha.15021s0003 Araha.5533s0001 Araha.4235s0016 Araha.18825s0002 Araha.9375s0001 Araha.13319s0001 Araha.7037s0008 Araha.50753s0006 Araha.8200s0003 Araha.27928s0002 Araha.2210s0006 Araha.1412s0009 Araha.0408s0010 Araha.13184s0003 Araha.10896s0003 Araha.7206s0014 Araha.35397s0006 Araha.4249s0014 Araha.16125s0001 Araha.12263s0005
Araha.13525s0009 Araha.33737s0001 Araha.11658s0003 Araha.66166s0001 Araha.12450s0003 Araha.41373s0003 Araha.10683s0005 Araha.4507s0010 Araha.29100s0002 Araha.0764s0009 Araha.6751s0001 Araha.5485s0004 Araha.10499s0001 Araha.41366s0001 Araha.3450s0005 Araha.27834s0004 Araha.15608s0003 Araha.37560s0004 Araha.16118s0006 Araha.2310s0009 Araha.2471s0006 Araha.23239s0003 Araha.2360s0002 Araha.24158s0007 Araha.31737s0002
Araha.17932s0001 Araha.5509s0001 Araha.10949s0001 Araha.3172s0002 Araha.32690s0003 Araha.7743s0010 Araha.37657s0001 Araha.2361s0001 Araha.7962s0008 Araha.10736s0007 Araha.4229s0014 Araha.10415s0009 Araha.4685s0005 Araha.4531s0004 Araha.17389s0001 Araha.21846s0001 Araha.43914s0001 Araha.7677s0001 Araha.6678s0011 Araha.5940s0002 Araha.10973s0008 Araha.22650s0008 Araha.1906s0019 Araha.12544s0003 Araha.70634s0001
Araha.11287s0003 Araha.11237s0005 Araha.8237s0002 Araha.5715s0008 Araha.12281s0002 Araha.24789s0009 Araha.8674s0012 Araha.11756s0294 Araha.10868s0003 Araha.1744s0016 Araha.9087s0011 Araha.59103s0002 Araha.5052s0025 Araha.2716s0004 Araha.16937s0004 Araha.2633s0002 Araha.14524s0008 Araha.4249s0020 Araha.24506s0003 Araha.18909s0002 Araha.49438s0001 Araha.33992s0001 Araha.3789s0002 Araha.1612s0017 Araha.23363s0007
Araha.0310s0006 Araha.2637s0013 Araha.19790s0003 Araha.8311s0002 Araha.19114s0003 Araha.41697s0001 Araha.11756s0028 Araha.2506s0017 Araha.16400s0004 Araha.4757s0002 Araha.2817s0007 Araha.25436s0003 Araha.13492s0002 Araha.0391s0005 Araha.8832s0002 Araha.4706s0034 Araha.10959s0005 Araha.4830s0003 Araha.7505s0004 Araha.4955s0001 Araha.2234s0004 Araha.2504s0006 Araha.1084s0010 Araha.4860s0005 Araha.19845s0003
Araha.19731s0003 Araha.5008s0002 Araha.1835s0002 Araha.29511s0002 Araha.44914s0004 Araha.65170s0002 Araha.27603s0002 Araha.68467s0001 Araha.0783s0009 Araha.1071s0002 Araha.15449s0003 Araha.7683s0007 Araha.29571s0001 Araha.2490s0017 Araha.1089s0013 Araha.3105s0013 Araha.9897s0003 Araha.2597s0007 Araha.63101s0004 Araha.1826s0001 Araha.19812s0003 Araha.3212s0004 Araha.2452s0007 Araha.10294s0026 Araha.38299s0001
Araha.6343s0001 Araha.45517s0001 Araha.35300s0005 Araha.1138s0015 Araha.5855s0001 Araha.15805s0004 Araha.3107s0002 Araha.1503s0012 Araha.2321s0004 Araha.17735s0001 Araha.25327s0005 Araha.42008s0001 Araha.16452s0004 Araha.0246s0003 Araha.5953s0003 Araha.3495s0002 Araha.3696s0023 Araha.57205s0001 Araha.0490s0006 Araha.43838s0002 Araha.2722s0015 Araha.23701s0006 Araha.28137s0002 Araha.65658s0001 Araha.27996s0003
Araha.23851s0001 Araha.9614s0010 Araha.11900s0002 Araha.45504s0002 Araha.16649s0002 Araha.8634s0001 Araha.5127s0002 Araha.32873s0003 Araha.14227s0003 Araha.3802s0009 Araha.38516s0001 Araha.22350s0003 Araha.2903s0001 Araha.4866s0009 Araha.2474s0011 Araha.13567s0004 Araha.6032s0001 Araha.6170s0002 Araha.3365s0003 Araha.15276s0002 Araha.13920s0008 Araha.13672s0005 Araha.2660s0005 Araha.5635s0017 Araha.11348s0001
Araha.14227s0012 Araha.21083s0003 Araha.0687s0010 Araha.8407s0001 Araha.10539s0004 Araha.20257s0001 Araha.39991s0005 Araha.18284s0002 Araha.9536s0012 Araha.13465s0004 Araha.27116s0001 Araha.12204s0001 Araha.21283s0003 Araha.0395s0011 Araha.10310s0005 Araha.3152s0009 Araha.24955s0006 Araha.6196s0003 Araha.16057s0004 Araha.25197s0003 Araha.25486s0002 Araha.14540s0001 Araha.11737s0019 Araha.29317s0002 Araha.5131s0001
Araha.11917s0003 Araha.1615s0007 Araha.0529s0004 Araha.6812s0002 Araha.4300s0008 Araha.5299s0004 Araha.31350s0004 Araha.12210s0007 Araha.23334s0006 Araha.5421s0007 Araha.25314s0002 Araha.3868s0004 Araha.9950s0001 Araha.59992s0001 Araha.3802s0008 Araha.3809s0007 Araha.32383s0002 Araha.11355s0001 Araha.4285s0008 Araha.19286s0001 Araha.11242s0011 Araha.56499s0002 Araha.2637s0007 Araha.1325s0007 Araha.16799s0004
Araha.41179s0003 Araha.47880s0001 Araha.3182s0004 Araha.24650s0001 Araha.15791s0001 Araha.3403s0007 Araha.26901s0001 Araha.66456s0002 Araha.1089s0014 Araha.5006s0004 Araha.10509s0001 Araha.7369s0001 Araha.4189s0005 Araha.0018s0031 Araha.3105s0014 Araha.1561s0003 Araha.17962s0005 Araha.2716s0005 Araha.3287s0010 Araha.16425s0002 Araha.28819s0001 Araha.3365s0019 Araha.7206s0007 Araha.1657s0006 Araha.4543s0006
Araha.2674s0002 Araha.3182s0011 Araha.17962s0003 Araha.0550s0053 Araha.10310s0006 Araha.45936s0001 Araha.6675s0001 Araha.2490s0021 Araha.12632s0007 Araha.2866s0003 Araha.32726s0001 Araha.3415s0011 Araha.1831s0001 Araha.12397s0002 Araha.2306s0008 Araha.31777s0001 Araha.39200s0004 Araha.11756s0224 Araha.19188s0003 Araha.18064s0003 Araha.17115s0001 Araha.5580s0003 Araha.9819s0003 Araha.3284s0006 Araha.13513s0002
Araha.41812s0002 Araha.15560s0003 Araha.12291s0006 Araha.5579s0002 Araha.70266s0001 Araha.0111s0003 Araha.12714s0001 Araha.8967s0002 Araha.1906s0001 Araha.12937s0001 Araha.16804s0009 Araha.14387s0002 Araha.8604s0001 Araha.7961s0007 Araha.4654s0001 Araha.24257s0001 Araha.17442s0001 Araha.0138s0008 Araha.32801s0003 Araha.4056s0016 Araha.10825s0005 Araha.4822s0003 Araha.7955s0007 Araha.0887s0014 Araha.4262s0005
Araha.3287s0018 Araha.12096s0001 Araha.7109s0016 Araha.29128s0002 Araha.1578s0015 Araha.2177s0010 Araha.6970s0002 Araha.4685s0004 Araha.24710s0001 Araha.3842s0004 Araha.23435s0008 Araha.2716s0001 Araha.2788s0005 Araha.13644s0001 Araha.20856s0001 Araha.20236s0001 Araha.6824s0002 Araha.13408s0001 Araha.32703s0011 Araha.7189s0004 Araha.6726s0002 Araha.0024s0007 Araha.41376s0001 Araha.2124s0007 Araha.1254s0003
Araha.14088s0004 Araha.4229s0015 Araha.12445s0003 Araha.3974s0018 Araha.6755s0001 Araha.0368s0014 Araha.4249s0015 Araha.57029s0002 Araha.19103s0002 Araha.7647s0006 Araha.6929s0002 Araha.35659s0001 Araha.4965s0008 Araha.11265s0006 Araha.25429s0001 Araha.30341s0001 Araha.2143s0002 Araha.41332s0002 Araha.0028s0008 Araha.23747s0002 Araha.15691s0005 Araha.22514s0001 Araha.5366s0008 Araha.6365s0016 Araha.37115s0002
Araha.19508s0004 Araha.1578s0023 Araha.3111s0002 Araha.7166s0003 Araha.24955s0002 Araha.1329s0012 Araha.26260s0002 Araha.15695s0011 Araha.11287s0001 Araha.7743s0012 Araha.6716s0001 Araha.9925s0010 Araha.5004s0015 Araha.11756s0424 Araha.22749s0002 Araha.0407s0002 Araha.20236s0003 Araha.3424s0001 Araha.16804s0004 Araha.33366s0002 Araha.31673s0010 Araha.17508s0003 Araha.18996s0001 Araha.47708s0004 Araha.2597s0009
Araha.2471s0018 Araha.21700s0003 Araha.0105s0011 Araha.22999s0006 Araha.2749s0002 Araha.12824s0006 Araha.13660s0008 Araha.22999s0007 Araha.3950s0009 Araha.1504s0001 Araha.2321s0010 Araha.11010s0006 Araha.4765s0004 Araha.2822s0003 Araha.13291s0006 Araha.23974s0001 Araha.11756s0174 Araha.13492s0003 Araha.2773s0005 Araha.11126s0015 Araha.15345s0004 Araha.0138s0035 Araha.2499s0004 Araha.0491s0003 Araha.7904s0010
Araha.21506s0001 Araha.29831s0002 Araha.21010s0015 Araha.4280s0013 Araha.1304s0002 Araha.3093s0011 Araha.8534s0001 Araha.11660s0006 Araha.2699s0020 Araha.3055s0010 Araha.10914s0004 Araha.1615s0008 Araha.5731s0001 Araha.2584s0011 Araha.5506s0004 Araha.4881s0015 Araha.1887s0007 Araha.9569s0002 Araha.0321s0006 Araha.3727s0001 Araha.11658s0004 Araha.4532s0005 Araha.29072s0001 Araha.11209s0003 Araha.6840s0002
Araha.3685s0005 Araha.3179s0004 Araha.17470s0005 Araha.17827s0001 Araha.53598s0002 Araha.3931s0006 Araha.0661s0007 Araha.9315s0001 Araha.2214s0025 Araha.21679s0008 Araha.9536s0008 Araha.7659s0001 Araha.5099s0003 Araha.55677s0001 Araha.5052s0024 Araha.16044s0001 Araha.3152s0003 Araha.0625s0003 Araha.0858s0006 Araha.5864s0002 Araha.18528s0004 Araha.3948s0008 Araha.3539s0011 Araha.11630s0002 Araha.12210s0009
Araha.4851s0002 Araha.7517s0013 Araha.29374s0002 Araha.7578s0001 Araha.1827s0001 Araha.21010s0004 Araha.16726s0002 Araha.26563s0003 Araha.24034s0001 Araha.0887s0009 Araha.66456s0003 Araha.18703s0001 Araha.23851s0002 Araha.12445s0005 Araha.4486s0002 Araha.7562s0016 Araha.3284s0008 Araha.2138s0008 Araha.21679s0003 Araha.11630s0012 Araha.1407s0017 Araha.3034s0012 Araha.4996s0015 Araha.2389s0018 Araha.9031s0002
Araha.9369s0002 Araha.18332s0001 Araha.6467s0003 Araha.33615s0004 Araha.18948s0003 Araha.10590s0008 Araha.53528s0001 Araha.0043s0001 Araha.9507s0009 Araha.6308s0004 Araha.15313s0001 Araha.4194s0008 Araha.10572s0004 Araha.10683s0002 Araha.0550s0026 Araha.0764s0008 Araha.2668s0004 Araha.24237s0007 Araha.44080s0001 Araha.2474s0016 Araha.5498s0006 Araha.16804s0003 Araha.0138s0033 Araha.3916s0006 Araha.24002s0001
Araha.51616s0001 Araha.0321s0002 Araha.11756s0077 Araha.16647s0004 Araha.13184s0008 Araha.11630s0020 Araha.7575s0001 Araha.17083s0003 Araha.9087s0010 Araha.1790s0004 Araha.46068s0001 Araha.5365s0005 Araha.25182s0008 Araha.35914s0002 Araha.3105s0012 Araha.21185s0006 Araha.11242s0006 Araha.5826s0010 Araha.25395s0001 Araha.30823s0001 Araha.8819s0012 Araha.6345s0004 Araha.52512s0006 Araha.0632s0004 Araha.22287s0003
Araha.5185s0003 Araha.5942s0007 Araha.27695s0002 Araha.13717s0001 Araha.2699s0021 Araha.42972s0001 Araha.41031s0004 Araha.4673s0002 Araha.1192s0006 Araha.1612s0018 Araha.57288s0002 Araha.2214s0003 Araha.10817s0011 Araha.61158s0005 Araha.69271s0001 Araha.5506s0002 Araha.1353s0007 Araha.1811s0002 Araha.18658s0007 Araha.13525s0015 Araha.5777s0002 Araha.4968s0005 Araha.27996s0002 Araha.0351s0001 Araha.23995s0003
Araha.2214s0016 Araha.6810s0001 Araha.4280s0008 Araha.3226s0007 Araha.0439s0007 Araha.10976s0006 Araha.35014s0003 Araha.9836s0005 Araha.3772s0005 Araha.4956s0005 Araha.21099s0001 Araha.8335s0005 Araha.4706s0029 Araha.15695s0016 Araha.43167s0001 Araha.15540s0004 Araha.3226s0005 Araha.5667s0003 Araha.8490s0016 Araha.9118s0006 Araha.4629s0004 Araha.3179s0006 Araha.34438s0001 Araha.2687s0004 Araha.37020s0001
Araha.39595s0002 Araha.5854s0001 Araha.13178s0018 Araha.1122s0003 Araha.8162s0001 Araha.22085s0002 Araha.1132s0002 Araha.1589s0001 Araha.4229s0010 Araha.5389s0005 Araha.15449s0002 Araha.10415s0008 Araha.31537s0001 Araha.4027s0005 Araha.7024s0003 Araha.2310s0008 Araha.3626s0008 Araha.12988s0005 Araha.48377s0001 Araha.13525s0003 Araha.3105s0028 Araha.5101s0007 Araha.5204s0004 Araha.14574s0008 Araha.5854s0002
Araha.11909s0005 Araha.8636s0002 Araha.5821s0010 Araha.0626s0012 Araha.72061s0001 Araha.3134s0011 Araha.24247s0002 Araha.12632s0008 Araha.7802s0024 Araha.44535s0002 Araha.11126s0007 Araha.7111s0003 Araha.1584s0003 Araha.2258s0012 Araha.1975s0002 Araha.8400s0005 Araha.29023s0003 Araha.0513s0002 Araha.8526s0005 Araha.43502s0001 Araha.27033s0002 Araha.5498s0012 Araha.7767s0002 Araha.2867s0003 Araha.28327s0001
Araha.0299s0002 Araha.23618s0001 Araha.24677s0007 Araha.35607s0009 Araha.2490s0019 Araha.14524s0007 Araha.3451s0023 Araha.3696s0013 Araha.3702s0006 Araha.2130s0005 Araha.8175s0022 Araha.6074s0005 Araha.6174s0032 Araha.8755s0006 Araha.5797s0002 Araha.0568s0009 Araha.11756s0444 Araha.13948s0001 Araha.5318s0004 Araha.5541s0006 Araha.41631s0001 Araha.41851s0002 Araha.42842s0003 Araha.7888s0003 Araha.3403s0008
Araha.2653s0004 Araha.17178s0008 Araha.31673s0011 Araha.19157s0013 Araha.4240s0001 Araha.9394s0004 Araha.51965s0002 Araha.0620s0013 Araha.1964s0010 Araha.21704s0002 Araha.20442s0001 Araha.15091s0004 Araha.2754s0006 Araha.65164s0001 Araha.2177s0015 Araha.0491s0004 Araha.28654s0001 Araha.10203s0001 Araha.3626s0009 Araha.18448s0004 Araha.28137s0003 Araha.2190s0005 Araha.2474s0015 Araha.26664s0003 Araha.46870s0002
Araha.44298s0001 Araha.17390s0008 Araha.23444s0005 Araha.2734s0003 Araha.10079s0006 Araha.19953s0006 Araha.14758s0004 Araha.35397s0007 Araha.23701s0002 Araha.3772s0003 Araha.5826s0011 Araha.59386s0001 Araha.20697s0002 Araha.9087s0015 Araha.15535s0001 Araha.31314s0001 Araha.1578s0024 Araha.47386s0001 Araha.8674s0006 Araha.3538s0004 Araha.6332s0001 Araha.57029s0003 Araha.3878s0003 Araha.39620s0004 Araha.2056s0010
Araha.20259s0002 Araha.7517s0012 Araha.21615s0002 Araha.1865s0001 Araha.20713s0005 Araha.10736s0001 Araha.7395s0008 Araha.1084s0046 Araha.30207s0001 Araha.8600s0003 Araha.26664s0002 Araha.15429s0005 Araha.0632s0028 Araha.29546s0004 Araha.2117s0008 Araha.33351s0001 Araha.61505s0002 Araha.4860s0019 Araha.0518s0002 Araha.6751s0002 Araha.7109s0013 Araha.0672s0001 Araha.21886s0001 Araha.30022s0006 Araha.7837s0013
Araha.10984s0004 Araha.14034s0002 Araha.28833s0007 Araha.18331s0002 Araha.20800s0008 Araha.2138s0002 Araha.2426s0002 Araha.13516s0006 Araha.7226s0004 Araha.8483s0003 Araha.1857s0002 Araha.0764s0001 Araha.32690s0004 Araha.10230s0015 Araha.20203s0001 Araha.5099s0008 Araha.2124s0005 Araha.16829s0001 Araha.4940s0011 Araha.52433s0002 Araha.0529s0007 Araha.12096s0002 Araha.2249s0008 Araha.4940s0016 Araha.9156s0004
Araha.3287s0001 Araha.3495s0022 Araha.2119s0008 Araha.12850s0001 Araha.14376s0001 Araha.5647s0010 Araha.12348s0005 Araha.3112s0004 Araha.3975s0009 Araha.1298s0011 Araha.3806s0010 Araha.23368s0018 Araha.12090s0006 Araha.16076s0001 Araha.7805s0014 Araha.45504s0001 Araha.22681s0003 Araha.15990s0005 Araha.5333s0002 Araha.38372s0004 Araha.3974s0015 Araha.13031s0003 Araha.35031s0001 Araha.17006s0011 Araha.3205s0027
Araha.2056s0003 Araha.12776s0006 Araha.4706s0005 Araha.11756s0203 Araha.25485s0008 Araha.64326s0001 Araha.1906s0015 Araha.6102s0006 Araha.3205s0028 Araha.8888s0004 Araha.15705s0010 Araha.10862s0002 Araha.2583s0004 Araha.0363s0004 Araha.10191s0007 Araha.10136s0005 Araha.14319s0008 Araha.7447s0001 Araha.3358s0011 Araha.3112s0005 Araha.5970s0001 Araha.15627s0007 Araha.21828s0003 Araha.16649s0003 Araha.2597s0020
Araha.0746s0009 Araha.5856s0007 Araha.7612s0018 Araha.51347s0001 Araha.1612s0032 Araha.1786s0013 Araha.0602s0029 Araha.1323s0010 Araha.3403s0041 Araha.42074s0001 Araha.3305s0002 Araha.29413s0001 Araha.63232s0001 Araha.9118s0004 Araha.33172s0001 Araha.18696s0007 Araha.11492s0002 Araha.13104s0002 Araha.56367s0003 Araha.26987s0003 Araha.1192s0012 Araha.1407s0009 Araha.7188s0010 Araha.3287s0002 Araha.18670s0003
Araha.24414s0002 Araha.8686s0003 Araha.5406s0007
